# Central carbon metabolism in cancer - Mus musculus (house mouse)
KEGG pathway mmu05230
Organism: Mus musculus (house mouse) (Eukaryotes > Animals > Mammals > Rodents)
Class: Human Diseases > Cancer: overview

Malignant transformation of cells requires specific adaptations of cellular metabolism to support growth and survival. In the early twentieth century, Otto Warburg established that there are fundamental differences in the central metabolic pathways operating in malignant tissue. He showed that cancer cells consume a large amount of glucose, maintain high rate of glycolysis and convert a majority of glucose into lactic acid even under normal oxygen concentrations (Warburg's Effects). More recently, it has been recognized that the 'Warburg effect' encompasses a similarly increased utilization of glutamine. From the intermediate molecules provided by enhanced glycolysis and glutaminolysis, cancer cells synthesize most of the macromolecules required for the duplication of their biomass and genome. These cancer-specific alterations represent a major consequence of genetic mutations and the ensuing changes of signalling pathways in cancer cells. Three transcription factors, c-MYC, HIF-1 and p53, are key regulators and coordinate regulation of cancer metabolism in different ways, and many other oncogenes and tumor suppressor genes cluster along the signaling pathways that regulate c-MYC, HIF-1 and p53.

[Interactions and regulation]
* Trp53 indirectly activates Sco2.
* Sirt6 inhibits Myc and Hif1a.
* Egfr group (Egfr, Erbb2, Fgfr1, Fgfr2, Fgfr3, Flt3, Kit, Met, Ntrk1, Ntrk3, Pdgfra, Pdgfrb, Ret) indirectly activates Hras/Kras/Nras.
* Hras/Kras/Nras activates Raf1.
* Raf1 activates Map2k1/Map2k2 by phosphorylation.
* Map2k1/Map2k2 activates Mapk1/Mapk3 by phosphorylation.
* Mapk1/Mapk3 activates Myc by phosphorylation.
* Myc induces expression of Gls/Gls2, Slc1a5, Slc2a2, Slc2a1, Hk1 group (Hk1, Hk2, Hk3, Hkdc1), Pgam1/Pgam2, Pkm and Ldhal6b group (Ldhal6b, Ldha, Ldhb, Ldhc).
* Trp53 has lost its interaction with Sco2.
* Trp53 has lost its interaction with G6pd2/G6pdx and Slc2a1/Slc2a2.
* Sirt6 has lost its interaction with Myc and Hif1a.
* Hif1a induces expression of Slc2a1, Hk1 group, Pgam1/Pgam2, Ldhal6b group, Pkm, Pfkl/Pfkm/Pfkp and Pdk1.
* Egfr indirectly activates Pik3ca group (Pik3ca, Pik3cd, Pik3r1, Pik3r2, Pik3r3, Pik3cb).
* Pik3ca group indirectly activates Akt1/Akt2/Akt3.
* Akt1/Akt2/Akt3 indirectly activates Mtor.
* Mtor indirectly activates Hif1a and Slc7a5.
* Erbb2 indirectly activates Pik3ca group.
* Met indirectly activates Pik3ca group.
* Trp53 has lost its interaction with Tigar and Pten.
* Pdk1 inhibits Pdha1/Pdha2/Pdhb.

[Genes]
* Sco2 (100126824): protein SCO2 homolog, mitochondrial [K23755]
* Gck (103988): hexokinase-4 isoform 1 [K12407; EC 2.7.1.2]
* Ldhal6b (106557): L-lactate dehydrogenase A-like 6B [K00016; EC 1.1.1.27]
* Raf1 (110157): RAF proto-oncogene serine/threonine-protein kinase isoform 1 [K04366; EC 2.7.11.1]
* Akt1 (11651): RAC-alpha serine/threonine-protein kinase isoform 1 [K04456; EC 2.7.11.1]
* Akt2 (11652): RAC-beta serine/threonine-protein kinase [K04456; EC 2.7.11.1]
* Egfr (13649): epidermal growth factor receptor isoform 1 precursor [K04361; EC 2.7.10.1]
* Erbb2 (13866): receptor tyrosine-protein kinase erbB-2 precursor [K05083; EC 2.7.10.1]
* Fgfr1 (14182): fibroblast growth factor receptor 1 isoform 1 precursor [K04362; EC 2.7.10.1]
* Fgfr2 (14183): fibroblast growth factor receptor 2 isoform 3 precursor [K05093; EC 2.7.10.1]
* Fgfr3 (14184): fibroblast growth factor receptor 3 isoform 1 precursor [K05094; EC 2.7.10.1]
* Flt3 (14255): receptor-type tyrosine-protein kinase FLT3 precursor [K05092; EC 2.7.10.1]
* G6pd2 (14380): glucose-6-phosphate 1-dehydrogenase 2 [K00036; EC 1.1.1.49, 1.1.1.363]
* G6pdx (14381): glucose-6-phosphate 1-dehydrogenase X [K00036; EC 1.1.1.49, 1.1.1.363]
* Gls (14660): glutaminase kidney isoform, mitochondrial isoform 1 [K01425; EC 3.5.1.2]
* Hif1a (15251): hypoxia-inducible factor 1-alpha isoform 2 [K08268]
* Hk1 (15275): hexokinase-1 isoform HK1 [K00844; EC 2.7.1.1]
* Hk2 (15277): hexokinase-2 [K00844; EC 2.7.1.1]
* Hras (15461): GTPase HRas isoform 1 [K02833]
* Idh1 (15926): isocitrate dehydrogenase [NADP] cytoplasmic [K00031; EC 1.1.1.42]
* Kit (16590): mast/stem cell growth factor receptor Kit isoform 1 precursor [K05091; EC 2.7.10.1]
* Kras (16653): GTPase KRas isoform 2 [K07827]
* Ldha (16828): L-lactate dehydrogenase A chain isoform 1 [K00016; EC 1.1.1.27]
* Ldhb (16832): L-lactate dehydrogenase B chain isoform Ldhb [K00016; EC 1.1.1.27]
* Ldhc (16833): L-lactate dehydrogenase C chain [K00016; EC 1.1.1.27]
* Met (17295): hepatocyte growth factor receptor isoform a precursor [K05099; EC 2.7.10.1]
* Myc (17869): myc proto-oncogene protein isoform a [K04377]
* Nras (18176): GTPase NRas [K07828]
* Ntrk1 (18211): high affinity nerve growth factor receptor precursor [K03176; EC 2.7.10.1]
* Ntrk3 (18213): NT-3 growth factor receptor isoform a precursor [K05101; EC 2.7.10.1]
* Pdgfra (18595): platelet-derived growth factor receptor alpha isoform 1 precursor [K04363; EC 2.7.10.1]
* Pdgfrb (18596): platelet-derived growth factor receptor beta isoform 2 precursor [K05089; EC 2.7.10.1]
* Pdha1 (18597): pyruvate dehydrogenase E1 component subunit alpha, somatic form, mitochondrial precursor [K00161; EC 1.2.4.1]
* Pdha2 (18598): pyruvate dehydrogenase E1 component subunit alpha, testis-specific form, mitochondrial precursor [K00161; EC 1.2.4.1]
* Pfkl (18641): ATP-dependent 6-phosphofructokinase, liver type isoform 1 [K00850; EC 2.7.1.11]
* Pfkm (18642): ATP-dependent 6-phosphofructokinase, muscle type [K00850; EC 2.7.1.11]
* Pgam1 (18648): phosphoglycerate mutase 1 [K01834; EC 5.4.2.11]
* Pik3ca (18706): phosphatidylinositol 4,5-bisphosphate 3-kinase catalytic subunit alpha isoform [K00922; EC 2.7.1.153]
* Pik3cd (18707): phosphatidylinositol 4,5-bisphosphate 3-kinase catalytic subunit delta isoform isoform a [K00922; EC 2.7.1.153]
* Pik3r1 (18708): phosphatidylinositol 3-kinase regulatory subunit alpha isoform 2 [K02649]
* Pik3r2 (18709): phosphatidylinositol 3-kinase regulatory subunit beta isoform 1 [K02649]
* Pik3r3 (18710): phosphatidylinositol 3-kinase regulatory subunit gamma isoform 1 [K02649]
* Pkm (18746): pyruvate kinase PKM isoform M1 [K00873; EC 2.7.1.40]
* Pten (19211): phosphatidylinositol 3,4,5-trisphosphate 3-phosphatase and dual-specificity protein phosphatase PTEN [K01110; EC 3.1.3.16, 3.1.3.48, 3.1.3.67]
* Ret (19713): proto-oncogene tyrosine-protein kinase receptor Ret isoform a precursor [K05126; EC 2.7.10.1]
* Slc1a5 (20514): neutral amino acid transporter B(0) [K05616]
* Slc2a1 (20525): solute carrier family 2, facilitated glucose transporter member 1 isoform 1 [K07299]
* Slc2a2 (20526): solute carrier family 2, facilitated glucose transporter member 2 [K07593]
* Slc7a5 (20539): large neutral amino acids transporter small subunit 1 [K13780]
* Hk3 (212032): hexokinase-3 isoform 1 [K00844; EC 2.7.1.1]
* Hkdc1 (216019): hexokinase HKDC1 [K00844; EC 2.7.1.1]
* Gls2 (216456): glutaminase liver isoform, mitochondrial isoform 1 precursor [K01425; EC 3.5.1.2]
* Trp53 (22059): cellular tumor antigen p53 isoform a [K04451]
* Pdk1 (228026): [Pyruvate dehydrogenase (acetyl-transferring)] kinase isozyme 1, mitochondrial isoform 1 precursor [K12077; EC 2.7.11.2]
* Akt3 (23797): RAC-gamma serine/threonine-protein kinase [K04456; EC 2.7.11.1]
* Map2k1 (26395): dual specificity mitogen-activated protein kinase kinase 1 isoform 1 [K04368; EC 2.7.12.2]
* Map2k2 (26396): dual specificity mitogen-activated protein kinase kinase 2 isoform 1 [K04369; EC 2.7.12.2]
* Mapk1 (26413): mitogen-activated protein kinase 1 [K04371; EC 2.7.11.24]
* Mapk3 (26417): mitogen-activated protein kinase 3 [K04371; EC 2.7.11.24]
* Idh2 (269951): isocitrate dehydrogenase [NADP], mitochondrial precursor [K00031; EC 1.1.1.42]
* Tigar (319801): fructose-2,6-bisphosphatase TIGAR [K14634; EC 3.1.3.46]
* Sirt6 (50721): NAD-dependent protein deacylase sirtuin-6 isoform 1 [K11416; EC 2.3.1.286]
* Pgam2 (56012): phosphoglycerate mutase 2 [K01834; EC 5.4.2.11]
* Pfkp (56421): ATP-dependent 6-phosphofructokinase, platelet type isoform 1 [K00850; EC 2.7.1.11]
* Mtor (56717): serine/threonine-protein kinase mTOR [K07203; EC 2.7.11.1]
* Sirt3 (64384): NAD-dependent protein deacetylase sirtuin-3 isoform 3 [K11413; EC 2.3.1.286]
* Pdhb (68263): pyruvate dehydrogenase E1 component subunit beta, mitochondrial precursor [K00162; EC 1.2.4.1]
* Pik3cb (74769): phosphatidylinositol 4,5-bisphosphate 3-kinase catalytic subunit beta isoform [K00922; EC 2.7.1.153]
* Slc16a3 (80879): monocarboxylate transporter 4 [K08180]
